Glycolysis / Gluconeogenesis in Pimelobacter simplex VKM Ac 2033D
Subsystem of EMBL GEMs Pimelobacter simplex VKM Ac 2033D, a genome-scale metabolic model of Pimelobacter simplex VKM Ac 2033D. It holds 18 reactions and 28 genes.
The model file names no subsystems; reactions are grouped by the subsystem or pathway that their identifiers have in BiGG, VMH, KEGG or MetaCyc, so a group may be only a fragment of its pathway.

1. Alcohol dehydrogenase (ethanol, NADP), EC 1.1.1.1, 1.1.1.184, 1.1.1.2
   Ethanol + NADP+ ⇌ Acetaldehyde + H+ + NADPH  (cytosol)
   Genes: KR76_RS02390 [WP_038676366_1] or KR76_RS16940 [WP_038679880_1]

2. Enolase, EC 4.2.1.11
   D-Glycerate 2-phosphate ⇌ H2O + Phosphoenolpyruvate  (cytosol)
   Genes: eno [WP_038677813_1]

3. Pyruvate kinase, EC 2.7.1.40
   ADP + H+ + Phosphoenolpyruvate → ATP + Pyruvate  (cytosol)
   Genes: pyk [WP_038678421_1] or KR76_RS18740 [WP_038680410_1]

4. L-lactate dehydrogenase, EC 1.1.1.27
   L-Lactate + NAD+ ⇌ H+ + NADH + Pyruvate  (cytosol)
   Genes: mftD [WP_038682145_1]

5. Pyruvate dehydrogenase, EC 2.3.1.12
   CoA + NAD+ + Pyruvate → Acetyl-CoA + CO2 + NADH  (cytosol)
   Genes: sucB [WP_038679581_1] and lpdA [WP_038680837_1] and WP_082003698.1

6. Fructose-bisphosphate aldolase, EC 4.1.2.13
   D-Fructose 1,6-bisphosphate ⇌ Dihydroxyacetone phosphate + Glyceraldehyde 3-phosphate  (cytosol)
   Genes: fbaA [WP_038681840_1]

7. Triose-phosphate isomerase, EC 5.3.1.1
   Dihydroxyacetone phosphate ⇌ Glyceraldehyde 3-phosphate  (cytosol)
   Genes: tpiA [WP_038679087_1] or WP_038684447.1

8. Glyceraldehyde-3-phosphate dehydrogenase, EC 1.2.1.59
   Glyceraldehyde 3-phosphate + NAD+ + Phosphate ⇌ 3-Phospho-D-glyceroyl phosphate + H+ + NADH  (cytosol)
   Genes: KR76_RS02630 [WP_038676422_1] or gap [WP_038679089_1]

9. Phosphoglycerate kinase, EC 2.7.2.3
   3-Phospho-D-glycerate + ATP ⇌ 3-Phospho-D-glyceroyl phosphate + ADP  (cytosol)
   Genes: WP_038684447.1

10. Fructose-bisphosphatase, EC 3.1.3.11
   D-Fructose 1,6-bisphosphate + H2O → D-Fructose 6-phosphate + Phosphate  (cytosol)
   Genes: glpX [WP_038677303_1] or KR76_RS10050 [WP_038678014_1]

11. Glucose-6-phosphate isomerase, EC 5.3.1.9
   D-Glucose 6-phosphate ⇌ D-Fructose 6-phosphate  (cytosol)
   Genes: pgi [WP_038679081_1]

12. Glycine-cleavage complex, EC 1.8.1.4
   NAD+ + Dihydrolipolprotein → H+ + NADH + Lipoylprotein  (cytosol)
   Genes: KR76_RS14695 [WP_038679304_1] and KR76_RS20285 [WP_038680821_1]

13. Hexokinase (D-glucose:ATP), EC 2.7.1.2
   ATP + D-Glucose → ADP + D-Glucose 6-phosphate + H+  (cytosol)
   Genes: KR76_RS06860 [WP_038677379_1] or WP_038678283.1

14. PEPCK re, EC 4.1.1.32
   GTP + Oxaloacetate → CO2 + GDP + Phosphoenolpyruvate  (cytosol)
   Genes: KR76_RS24975 [WP_038682200_1]

15. Phosphoglycerate mutase, EC 5.4.2.12
   D-Glycerate 2-phosphate ⇌ 3-Phospho-D-glycerate  (cytosol)
   Genes: KR76_RS04745 [WP_038676999_1] or KR76_RS22040 [WP_038681369_1] or WP_082003706.1

16. 1,4-alpha-glucan branching enzyme (glycogen -> bglycogen), EC 2.4.1.18
   Glycogen → Branching glycogen  (cytosol)
   Genes: glgB [WP_082003708_1]

17. Glycogen debranching enzyme (bglycogen -> glycogen), EC 2.4.1.18
   Branching glycogen → Glycogen  (cytosol)
   Genes: glgX [WP_038684804_1]

18. Glycogen phosphorylase
   Glycogen + Phosphate → D-Glucose 1-phosphate  (cytosol)
   Genes: glgP [WP_038680162_1] or glgB [WP_082003708_1]

Genes: KR76_RS02390, KR76_RS16940, eno, fbaA, glpX, KR76_RS10050, KR76_RS02630, gap, KR76_RS14695, KR76_RS20285, glgB, glgP, glgX, KR76_RS06860, WP_038678283.1, mftD, sucB, lpdA, WP_082003698.1, KR76_RS24975, pgi, WP_038684447.1, KR76_RS04745, KR76_RS22040, WP_082003706.1, pyk, KR76_RS18740, tpiA